A KEGG organism pathway
Organism: Acetobacterium woodii (Prokaryotes > Bacteria > Clostridia > Acetobacterium)
Projected from a reference pathway through KEGG orthologs, so not all of it need apply to this organism.

[Reaction sequence 1]
1. alpha-D-Glucose => alpha-D-Glucose 6-phosphate. ATP + alpha-D-Glucose <=> ADP + alpha-D-Glucose 6-phosphate (R01786, EC 2.7.1.2). Catalysed by glucokinase: glcK (Awo_c22830).
2. alpha-D-Glucose 6-phosphate <=> D-Fructose 6-phosphate (R13199, EC 5.3.1.9). Catalysed by glucose-6-phosphate isomerase: pgi (Awo_c24430).
3. D-Fructose 6-phosphate => D-Fructose 1,6-bisphosphate. ATP + D-Fructose 6-phosphate <=> ADP + D-Fructose 1,6-bisphosphate (R00756, EC 2.7.1.11). Catalysed by 6-phosphofructokinase 1: pfkA (Awo_c12790).
4. D-Fructose 1,6-bisphosphate <=> Glycerone phosphate + D-Glyceraldehyde 3-phosphate (R01068, EC 4.1.2.13). Catalysed by fructose-bisphosphate aldolase, class I: fba5 (Awo_c33080); fructose-bisphosphate aldolase, class II: fba1 (Awo_c11050), fba4 (Awo_c17780), Awo_c23270.
5. Glycerone phosphate <=> D-Glyceraldehyde 3-phosphate. D-Glyceraldehyde 3-phosphate <=> Glycerone phosphate (R01015, EC 5.3.1.1). Catalysed by triosephosphate isomerase (TIM): tpiA2 (Awo_c24510).
6. D-Glyceraldehyde 3-phosphate <=> 3-Phospho-D-glyceroyl phosphate. D-Glyceraldehyde 3-phosphate + Orthophosphate + NAD+ <=> 3-Phospho-D-glyceroyl phosphate + NADH + H+ (R01061, EC 1.2.1.12). Catalysed by glyceraldehyde 3-phosphate dehydrogenase (phosphorylating): gap (Awo_c24530).
7. 3-Phospho-D-glyceroyl phosphate <=> 3-Phospho-D-glycerate. ATP + 3-Phospho-D-glycerate <=> ADP + 3-Phospho-D-glyceroyl phosphate (R01512, EC 2.7.2.3). Catalysed by phosphoglycerate kinase: pgk (Awo_c24520).
8. 3-Phospho-D-glycerate <=> 2-Phospho-D-glycerate. 2-Phospho-D-glycerate <=> 3-Phospho-D-glycerate (R01518, EC 5.4.2.12). Catalysed by 2,3-bisphosphoglycerate-independent phosphoglycerate mutase: pgm3 (Awo_c24500).
9. 2-Phospho-D-glycerate <=> Phosphoenolpyruvate. 2-Phospho-D-glycerate <=> Phosphoenolpyruvate + H2O (R00658, EC 4.2.1.11). Catalysed by enolase 1/2/3: eno (Awo_c06340).
10. Phosphoenolpyruvate => Pyruvate. ATP + Pyruvate <=> ADP + Phosphoenolpyruvate (R00200, EC 2.7.1.40). Catalysed by pyruvate kinase: pyk (Awo_c12800).

[Reaction sequence 2 (genes listed for only part of it)]
1. Pyruvate + Thiamin diphosphate => 2-(alpha-Hydroxyethyl)thiamine diphosphate. Reaction R00014. No gene is listed for this step.
2. 2-(alpha-Hydroxyethyl)thiamine diphosphate + Enzyme N6-(lipoyl)lysine => [Dihydrolipoyllysine-residue acetyltransferase] S-acetyldihydrolipoyllysine + Thiamin diphosphate. Reaction R03270. No gene is listed for this step.
3. [Dihydrolipoyllysine-residue acetyltransferase] S-acetyldihydrolipoyllysine <=> Acetyl-CoA + Enzyme N6-(dihydrolipoyl)lysine. Acetyl-CoA + Enzyme N6-(dihydrolipoyl)lysine <=> CoA + [Dihydrolipoyllysine-residue acetyltransferase] S-acetyldihydrolipoyllysine (R02569, EC 2.3.1.12). Catalysed by pyruvate dehydrogenase E2 component (dihydrolipoyllysine-residue acetyltransferase): acoC1 (Awo_c01700), pdhC1 (Awo_c12530), pdhC2 (Awo_c23410), acoC2 (Awo_c29410), pdhC3 (Awo_c29600).
* Alternative to steps 1-3: Pyruvate => Acetyl-CoA. Pyruvate + CoA + NAD+ <=> Acetyl-CoA + CO2 + NADH + H+ (R00209, EC 1.2.1.104). Catalysed by dihydrolipoyl dehydrogenase: acoL1 (Awo_c01690), lpdA1 (Awo_c09320), lpdA2 (Awo_c12540), pdhD (Awo_c23400), acoL2 (Awo_c29400); pyruvate dehydrogenase E2 component (dihydrolipoyllysine-residue acetyltransferase): acoC1, pdhC1, pdhC2, acoC2, pdhC3. Alternatively: 2 Reduced ferredoxin + Acetyl-CoA + CO2 + 2 H+ <=> 2 Oxidized ferredoxin + Pyruvate + CoA (R01196, EC 1.2.7.1, 1.2.7.11). Catalysed by 2-oxoglutarate/2-oxoacid ferredoxin oxidoreductase subunit alpha: porA (Awo_c06210); 2-oxoglutarate/2-oxoacid ferredoxin oxidoreductase subunit beta: porB (Awo_c06200); pyruvate-ferredoxin/flavodoxin oxidoreductase: nifJ (Awo_c24330). Alternatively: Pyruvate + CoA + Oxidized flavodoxin <=> Acetyl-CoA + CO2 + Reduced flavodoxin (R10866, EC 1.2.8.1). Catalysed by pyruvate-ferredoxin/flavodoxin oxidoreductase: nifJ.
4. Enzyme N6-(dihydrolipoyl)lysine <=> Enzyme N6-(lipoyl)lysine. Enzyme N6-(dihydrolipoyl)lysine + NAD+ <=> Enzyme N6-(lipoyl)lysine + NADH + H+ (R07618, EC 1.8.1.4). Catalysed by dihydrolipoyl dehydrogenase: acoL1, lpdA1, lpdA2, pdhD, acoL2.

[Further reactions]
* D-Fructose 1,6-bisphosphate => D-Fructose 6-phosphate. D-Fructose 1,6-bisphosphate + H2O <=> D-Fructose 6-phosphate + Orthophosphate (R00762, EC 3.1.3.11). Catalysed by fructose-1,6-bisphosphatase III: fpb (Awo_c08060).
* beta-D-Glucose => beta-D-Glucose 6-phosphate. ATP + beta-D-Glucose <=> ADP + beta-D-Glucose 6-phosphate (R01600, EC 2.7.1.2). Catalysed by glucokinase: glcK.
* alpha-D-Glucose 6-phosphate <=> beta-D-Glucose 6-phosphate (R02739, EC 5.3.1.9). Catalysed by glucose-6-phosphate isomerase: pgi.
* alpha-D-Glucose 6-phosphate <=> beta-D-Fructose 6-phosphate (R02740, EC 5.3.1.9). Catalysed by glucose-6-phosphate isomerase: pgi.
* Pyruvate <=> Phosphoenolpyruvate. ATP + Pyruvate + Orthophosphate <=> AMP + Phosphoenolpyruvate + Diphosphate (R00206, EC 2.7.9.1). Catalysed by pyruvate, orthophosphate dikinase: ppdK1 (Awo_c13780), ppdk2 (Awo_c32170).
* Acetaldehyde <=> Acetate. Acetaldehyde + NAD+ + H2O <=> Acetate + NADH + H+ (R00710, EC 1.2.1.3). Catalysed by aldehyde dehydrogenase (NAD+): aldH (Awo_c33720).
* Ethanol <=> Acetaldehyde. Ethanol + NAD+ <=> Acetaldehyde + NADH + H+ (R00754, EC 1.1.1.1). Catalysed by acetaldehyde dehydrogenase / alcohol dehydrogenase: adhE (Awo_c06310); alcohol dehydrogenase: adh6 (Awo_c25410).
* D-Glucose 1-phosphate <=> alpha-D-Glucose 6-phosphate (R00959, EC 5.4.2.2). Catalysed by phosphoglucomutase: pgm1 (Awo_c02270).
* D-Glucose => alpha-D-Glucose 6-phosphate. Protein N(pi)-phospho-L-histidine + D-Glucose <=> Protein histidine + alpha-D-Glucose 6-phosphate (R02738, EC 2.7.1.199). Catalysed by glucose PTS system EIICBA or EIICB component: ptsG (Awo_c20670).

[Compounds on the reference map, across all species]
Pyruvate; Acetyl-CoA; D-Glucose; Acetate; Oxaloacetate; Thiamin diphosphate; Phosphoenolpyruvate; Acetaldehyde; D-Fructose 6-phosphate; D-Glucose 1-phosphate; Glycerone phosphate; D-Glyceraldehyde 3-phosphate; (S)-Lactate; 3-Phospho-D-glycerate; beta-D-Glucose; 3-Phospho-D-glyceroyl phosphate; alpha-D-Glucose; D-Fructose 1,6-bisphosphate; Ethanol; 2-Phospho-D-glycerate; alpha-D-Glucose 6-phosphate; 2,3-Bisphospho-D-glycerate; beta-D-Glucose 6-phosphate; Salicin; 2-(alpha-Hydroxyethyl)thiamine diphosphate; Arbutin; Arbutin 6-phosphate; Salicin 6-phosphate; Enzyme N6-(lipoyl)lysine; Enzyme N6-(dihydrolipoyl)lysine; [Dihydrolipoyllysine-residue acetyltransferase] S-acetyldihydrolipoyllysine

The pathway described above: Glycolysis / Gluconeogenesis - Acetobacterium woodii
KEGG pathway awo00010
Class: Metabolism > Carbohydrate metabolism

Glycolysis is the process of converting glucose into pyruvate and generating small amounts of ATP (energy) and NADH (reducing power). It is a central pathway that produces important precursor metabolites: six-carbon compounds of glucose-6P and fructose-6P and three-carbon compounds of glycerone-P, glyceraldehyde-3P, glycerate-3P, phosphoenolpyruvate, and pyruvate. Acetyl-CoA, another important precursor metabolite, is produced by oxidative decarboxylation of pyruvate. When the enzyme genes of this pathway are examined in completely sequenced genomes, the reaction steps of three-carbon compounds from glycerone-P to pyruvate form a conserved core module, which is found in almost all organisms and which sometimes contains operon structures in bacterial genomes. Gluconeogenesis is a synthesis pathway of glucose from noncarbohydrate precursors. It is essentially a reversal of glycolysis with minor variations of alternative paths.

[Modules complete in this genome]
* Glycolysis, core module involving three-carbon compounds (M00002)
* Glycolysis (Embden-Meyerhof pathway), glucose => pyruvate (M00001)
* Pyruvate oxidation, pyruvate => acetyl-CoA (M00307)

[Related pathways]
* Citrate cycle (TCA cycle); Pentose phosphate pathway; Starch and sucrose metabolism; Pyruvate metabolism; Propanoate metabolism; Carbon fixation by Calvin cycle
